Pathway: Nucleotide excision repair - Molothrus ater (brown-headed cowbird)
KEGG pathway mate03420
Organism: Molothrus ater (brown-headed cowbird) (Eukaryotes > Animals > Birds > Passeriformes)
Genes are placed on KEGG's reference pathway by orthology. The organism may not use every step.
Only part of this genome's gene assignments is listed here.
Class: Genetic Information Processing > Replication and repair

Nucleotide excision repair (NER) is a mechanism to recognize and repair bulky DNA damage caused by compounds, environmental carcinogens, and exposure to UV-light. In humans hereditary defects in the NER pathway are linked to at least three diseases: xeroderma pigmentosum (XP), Cockayne syndrome (CS), and trichothiodystrophy (TTD). The repair of damaged DNA involves at least 30 polypeptides within two different sub-pathways of NER known as transcription-coupled repair (TCR-NER) and global genome repair (GGR-NER). TCR refers to the expedited repair of lesions located in the actively transcribed strand of genes by RNA polymerase II (RNAP II). In GGR-NER the first step of damage recognition involves XPC-hHR23B complex together with XPE complex (in prokaryotes, uvrAB complex). The following steps of GGR-NER and TCR-NER are similar.

Genes:
POLE (118693003): DNA polymerase epsilon subunit 1 [K02324; EC 2.7.7.7]
POLE2 (118687249): DNA polymerase epsilon subunit 2 [K02325; EC 2.7.7.7]
POLE3 (118693547): DNA polymerase epsilon subunit 3 [K02326; EC 2.7.7.7]
118701245: DNA-directed RNA polymerase II subunit RPB1 [K03006; EC 2.7.7.6]
POLR2L (118687904): DNA-directed RNA polymerases I, II, and III subunit RPABC5 [K03007]
POLR2J (118694187): DNA-directed RNA polymerase II subunit RPB11 [K03008]
POLR2K (118684325): DNA-directed RNA polymerases I, II, and III subunit RPABC4 [K03009]
POLR2E (118697144): DNA-directed RNA polymerases I, II, and III subunit RPABC1 [K03013]
POLR2F (118697601): DNA-directed RNA polymerases I, II, and III subunit RPABC2 [K03014]
POLR2H (118690094): DNA-directed RNA polymerases I, II, and III subunit RPABC3 [K03016]
GTF2H1 (118687267): transcription initiation factor TFIIH subunit 1 [K03141]
GTF2H2 (118699453): transcription initiation factor TFIIH subunit 2 [K03142]
POLD3 (118699947): DNA polymerase delta subunit 3 [K03504]
POLE4 (118697117): DNA polymerase epsilon subunit 4 [K03506; EC 2.7.7.7]
RBX1 (118698254): E3 ubiquitin-protein ligase RBX1 [K03868; EC 2.3.2.32]
PCNA (118695340): proliferating cell nuclear antigen [K04802]
RPA1 (118694221): replication factor A1 [K07466]
CUL4A (118691715): cullin 4 [K10609]
CUL4B (118698570): cullin 4 [K10609]
DDB1 (118687239): DNA damage-binding protein 1 [K10610]
RPA3 (118701005): replication factor A3 [K10740]
RFC1 (118686764): replication factor C subunit 1 [K10754]
RFC4 (118690103): replication factor C subunit 2/4 [K10755]
RFC2 (118694322): replication factor C subunit 2/4 [K10755]
RFC3 (118691751): replication factor C subunit 3/5 [K10756]
RFC5 (118693155): replication factor C subunit 3/5 [K10756]
118700334: replication factor C subunit 3/5 [K10756]
RAD23A (118697482): UV excision repair protein RAD23 [K10839]
RAD23B (118699138): UV excision repair protein RAD23 [K10839]
ERCC6 (118688293): DNA excision repair protein ERCC-6 [K10841]
ERCC3 (118688844): DNA excision repair protein ERCC-3 [K10843; EC 5.6.2.4]
GTF2H5 (118684984): TFIIH basal transcription factor complex TTD-A subunit [K10845]
XPA (118699427): DNA-repair protein complementing XP-A cells [K10847]
ERCC4 (118692703): DNA excision repair protein ERCC-4 [K10848; EC 3.1.-.-]
UVSSA (118686510): UV-stimulated scaffold protein A [K23720]
